Peptidoglycan recycling in Bradyrhizobium ivorense

Class: Cell wall biogenesis. Proteins placed by automatic annotation (unreviewed entries).

Member: anhydro-N-acetylmuramic acid kinase (EC 2.7.1.170). Genes: anmK (CI1B_52240, A0A508TJ88)
  1,6-anhydro-N-acetyl-beta-muramate + ATP + H2O = N-acetyl-D-muramate 6-phosphate + ADP + H(+) [RHEA:24952]
